N-Glycan biosynthesis - Calliphora vicina (urban bluebottle blowfly)
KEGG pathway cvj00510
Organism: Calliphora vicina (urban bluebottle blowfly) (Eukaryotes > Animals > Insects > Diptera)
Genes are placed on KEGG's reference pathway by orthology. The organism may not use every step.
Only part of this genome's gene assignments is listed here.
Class: Metabolism > Glycan biosynthesis and metabolism

N-glycan precursor biosynthesis (module M00055, complete in this genome):
1. Dolichyl phosphate => N-Acetyl-D-glucosaminyldiphosphodolichol. UDP-N-acetyl-alpha-D-glucosamine + Dolichyl phosphate <=> UMP + N-Acetyl-D-glucosaminyldiphosphodolichol (R05969, EC 2.7.8.15). Catalysed by UDP-N-acetylglucosamine--dolichyl-phosphate N-acetylglucosaminephosphotransferase: Alg7 (135952200).
2. N-Acetyl-D-glucosaminyldiphosphodolichol => N,N'-Chitobiosyldiphosphodolichol. UDP-N-acetyl-D-glucosamine + N-Acetyl-D-glucosaminyldiphosphodolichol <=> UDP + N,N'-Chitobiosyldiphosphodolichol (R05970, EC 2.4.1.141). Catalysed by beta-1,4-N-acetylglucosaminyltransferase: Alg13 (135959571); beta-1,4-N-acetylglucosaminyltransferase: Alg14 (135957126).
3. N,N'-Chitobiosyldiphosphodolichol => (GlcNAc)2 (Man)1 (PP-Dol)1. GDP-D-mannose + N,N'-Chitobiosyldiphosphodolichol <=> GDP + G00003 (R05972, EC 2.4.1.142). Catalysed by beta-1,4-mannosyltransferase: Alg1 (135949124).
4. (GlcNAc)2 (Man)1 (PP-Dol)1 => (GlcNAc)2 (Man)2 (PP-Dol)1. GDP-D-mannose + G00003 <=> GDP + G00004 (R05973, EC 2.4.1.132). Catalysed by alpha-1,3/alpha-1,6-mannosyltransferase: 135950685, Alg2 (135954647).
5. (GlcNAc)2 (Man)2 (PP-Dol)1 => (GlcNAc)2 (Man)3 (PP-Dol)1. GDP-D-mannose + G00004 <=> GDP + G00005 (R06238, EC 2.4.1.257). Catalysed by alpha-1,3/alpha-1,6-mannosyltransferase: 135950685, Alg2.
6. (GlcNAc)2 (Man)3 (PP-Dol)1 => (GlcNAc)2 (Man)4 (PP-Dol)1. G00005 + GDP-D-mannose <=> G10526 + GDP (R06127, EC 2.4.1.131). Catalysed by alpha-1,2-mannosyltransferase: Alg11 (135953803).
7. (GlcNAc)2 (Man)4 (PP-Dol)1 => (GlcNAc)2 (Man)5 (PP-Dol)1. G10526 + GDP-D-mannose <=> G00006 + GDP (R06128, EC 2.4.1.131). Catalysed by alpha-1,2-mannosyltransferase: Alg11.
8. (GlcNAc)2 (Man)5 (PP-Dol)1 => (GlcNAc)2 (Man)6 (PP-Dol)1. Dolichyl phosphate D-mannose + G00006 <=> Dolichyl phosphate + G10595 (R06258, EC 2.4.1.258). Catalysed by alpha-1,3-mannosyltransferase: Alg3 (135959772).
9. (GlcNAc)2 (Man)6 (PP-Dol)1 => (GlcNAc)2 (Man)7 (PP-Dol)1. Dolichyl phosphate D-mannose + G10595 <=> Dolichyl phosphate + G10596 (R06259, EC 2.4.1.259). Catalysed by alpha-1,2-mannosyltransferase: Alg9 (135958408).
10. (GlcNAc)2 (Man)7 (PP-Dol)1 => (GlcNAc)2 (Man)8 (PP-Dol)1. Dolichyl phosphate D-mannose + G10596 <=> Dolichyl phosphate + G10597 (R06260, EC 2.4.1.260). Catalysed by alpha-1,6-mannosyltransferase: Alg12 (135963585).
11. (GlcNAc)2 (Man)8 (PP-Dol)1 => (GlcNAc)2 (Man)9 (PP-Dol)1. Dolichyl phosphate D-mannose + G10597 <=> Dolichyl phosphate + G00007 (R06261, EC 2.4.1.261). Catalysed by alpha-1,2-mannosyltransferase: Alg9.
12. From the substrate of step 1: Dolichyl phosphate => Dolichyl beta-D-glucosyl phosphate. UDP-glucose + Dolichyl phosphate <=> UDP + Dolichyl beta-D-glucosyl phosphate (R01005, EC 2.4.1.117). Catalysed by dolichyl-phosphate beta-glucosyltransferase: wol (135951798).
13. Dolichyl beta-D-glucosyl phosphate + (GlcNAc)2 (Man)9 (PP-Dol)1 => (Glc)1 (GlcNAc)2 (Man)9 (PP-Dol)1. Dolichyl D-glucosyl phosphate + G00007 <=> Dolichyl phosphate + G10598 (R06262, EC 2.4.1.267). Catalysed by alpha-1,3-glucosyltransferase: gny (135951928).
14. (Glc)1 (GlcNAc)2 (Man)9 (PP-Dol)1 => (Glc)2 (GlcNAc)2 (Man)9 (PP-Dol)1. Dolichyl D-glucosyl phosphate + G10598 <=> Dolichyl phosphate + G10599 (R06263, EC 2.4.1.265). Catalysed by alpha-1,3-glucosyltransferase: xit (135957679).
15. (Glc)2 (GlcNAc)2 (Man)9 (PP-Dol)1 => (Glc)3 (GlcNAc)2 (Man)9 (PP-Dol)1. Dolichyl D-glucosyl phosphate + G10599 <=> Dolichyl phosphate + G00008 (R06264, EC 2.4.1.256). Catalysed by alpha-1,2-glucosyltransferase: Alg10 (135953537).

N-glycan precursor trimming (module M00073, complete in this genome):
1. (Glc)3 (GlcNAc)2 (Man)9 (Asn)1 => (Glc)2 (GlcNAc)2 (Man)9 (Asn)1. H2O + G00009 <=> beta-D-Glucose + G00171 (R05979, EC 3.2.1.106). Catalysed by mannosyl-oligosaccharide glucosidase: GCS1 (135959172).
2. (Glc)2 (GlcNAc)2 (Man)9 (Asn)1 => (Glc)1 (GlcNAc)2 (Man)9 (Asn)1. H2O + G00171 <=> D-Glucose + G00010 (R05980, EC 3.2.1.207). Catalysed by mannosyl-oligosaccharide alpha-1,3-glucosidase: GCS2alpha (135959186).
3. (Glc)1 (GlcNAc)2 (Man)9 (Asn)1 => (GlcNAc)2 (Man)9 (Asn)1. H2O + G00010 <=> D-Glucose + G00011 (R05981, EC 3.2.1.207). Catalysed by mannosyl-oligosaccharide alpha-1,3-glucosidase: GCS2alpha.
4. (GlcNAc)2 (Man)9 (Asn)1 => (GlcNAc)2 (Man)8 (Asn)1. H2O + G00011 <=> D-Mannose + G10694 (R06722, EC 3.2.1.209). Catalysed by endoplasmic reticulum Man9GlcNAc2 1,2-alpha-mannosidase: alpha-Man-Ib (135948763).
5. (GlcNAc)2 (Man)8 (Asn)1 => (GlcNAc)2 (Man)5 (Asn)1. G10694 + 3 H2O <=> G00012 + 3 D-Mannose (R12479, EC 3.2.1.113). Catalysed by mannosyl-oligosaccharide alpha-1,2-mannosidase: alpha-Man-Ia (135956383).

N-glycan biosynthesis, complex type (module M00075, partly present):
1. (GlcNAc)3 (Man)5 (Asn)1 => (GlcNAc)3 (Man)3 (Asn)1. G00013 + 2 H2O <=> G00014 + 2 alpha-D-Mannose (R05984, EC 3.2.1.114). Catalysed by alpha-mannosidase II: alpha-Man-IIa (135964169).
2. (GlcNAc)3 (Man)3 (Asn)1 => (GlcNAc)4 (Man)3 (Asn)1. UDP-N-acetyl-D-glucosamine + G00014 <=> UDP + G00015 (R05985, EC 2.4.1.143). Catalysed by alpha-1,6-mannosyl-glycoprotein beta-1,2-N-acetylglucosaminyltransferase: Mgat2 (135964152).
3. (GlcNAc)4 (Man)3 (Asn)1 => (GlcNAc)5 (Man)3 (Asn)1. UDP-N-acetyl-D-glucosamine + G00015 <=> UDP + G00019 (R05986, EC 2.4.1.144). Catalysed by beta-1,4-mannosyl-glycoprotein beta-1,4-N-acetylglucosaminyltransferase: Mgat3 (135950962).
4. From the product of step 2: (GlcNAc)4 (Man)3 (Asn)1 => (GlcNAc)5 (Man)3 (Asn)1. UDP-N-acetyl-D-glucosamine + G00015 <=> UDP + G00020 (R05987, EC 2.4.1.145). Catalysed by alpha-1,3-mannosylglycoprotein beta-1,4-N-acetylglucosaminyltransferase A/B: Mgat4a (135953942).
5. (GlcNAc)5 (Man)3 (Asn)1 => (GlcNAc)6 (Man)3 (Asn)1. Reaction R05991.
6. (GlcNAc)6 (Man)3 (Asn)1 => (GlcNAc)7 (Man)3 (Asn)1. Reaction R05992.
7. From the product of step 2: (GlcNAc)4 (Man)3 (Asn)1 => Core fucose. GDP-L-fucose + G00015 <=> GDP + Core fucose (R05988, EC 2.4.1.68). Catalysed by glycoprotein 6-alpha-L-fucosyltransferase: FucT6 (135957474).
8. Core fucose => (Gal)2 (GlcNAc)4 (LFuc)1 (Man)3 (Asn)1. Reaction R05989.
9. (Gal)2 (GlcNAc)4 (LFuc)1 (Man)3 (Asn)1 => DS 3. Reaction R05990.

Further reactions:
- (Glc)3 (GlcNAc)2 (Man)9 (PP-Dol)1 + Protein asparagine => Dolichyl diphosphate + (Glc)3 (GlcNAc)2 (Man)9 (Asn)1. Protein asparagine + G00008 <=> Dolichyl diphosphate + G00009 (R05976, EC 2.4.99.18). Catalysed by dolichyl-diphosphooligosaccharide---protein glycosyltransferase subunit 4: 135960373; dolichyl-diphosphooligosaccharide---protein glycosyltransferase: Stt3A (135956388), Stt3B (135963214); dolichyl-diphosphooligosaccharide---protein glycosyltransferase subunit 1 (ribophorin I): 135956222; dolichyl-diphosphooligosaccharide---protein glycosyltransferase subunit 2 (ribophorin II): OstDelta (135962349); dolichyl-diphosphooligosaccharide---protein glycosyltransferase subunit DAD1/OST2: Dad1 (135963031); dolichyl-diphosphooligosaccharide---protein glycosyltransferase subunit DDOST/WBP1: Ost48 (135956372); dolichyl-diphosphooligosaccharide---protein glycosyltransferase subunit MAGT1/TUSC3: Ostgamma (135950960); oligosaccharyltransferase complex subunit OSTC: 135951882; transmembrane protein 258: kud (135953949); dolichyl-diphosphooligosaccharide--protein glycosyltransferase subunit KCP2: 135949043.
- Dolichol => Dolichyl phosphate. CTP + Dolichol <=> CDP + Dolichyl phosphate (R01018, EC 2.7.1.108). Catalysed by dolichol kinase: Dolk (135961917).
- GDP-mannose + Dolichyl phosphate => Dolichyl phosphate D-mannose. GDP-mannose + Dolichyl phosphate <=> GDP + Dolichyl phosphate D-mannose (R01009, EC 2.4.1.83). Catalysed by dolichol-phosphate mannosyltransferase: Dpm1 (135950175); dolichol phosphate-mannose biosynthesis regulatory protein: Dpm2 (135954862); dolichol-phosphate mannosyltransferase subunit 3: Dpm3 (135959720).
- (GlcNAc)2 (Man)5 (Asn)1 => (GlcNAc)3 (Man)5 (Asn)1. UDP-N-acetyl-D-glucosamine + G00012 <=> UDP + G00013 (R05983, EC 2.4.1.101). Catalysed by alpha-1,3-mannosyl-glycoprotein beta-1,2-N-acetylglucosaminyltransferase: Mgat1 (135960324).
- Polyprenol => Dolichol. Dolichol + NADP+ <=> Polyprenol + NADPH + H+ (R12299, EC 1.3.1.94). Catalysed by 3-oxo-5-alpha-steroid 4-dehydrogenase 3 / polyprenol reductase: 135950339.
- ditrans,polycis-Polyprenal => Dolichal. Dolichal + NADP+ <=> ditrans,polycis-Polyprenal + NADPH + H+ (R13444, EC 1.3.1.94). Catalysed by 3-oxo-5-alpha-steroid 4-dehydrogenase 3 / polyprenol reductase: 135950339.

Interactions and regulation (reference wiring, genes placed by orthology):
- alpha-Man-Ib is linked to alpha-Man-Ia (relation type not given).
- alpha-Man-Ia is linked to Mgat1 (relation type not given).

Modules complete in this genome:
- N-glycan precursor biosynthesis (M00055)
- N-glycosylation by oligosaccharyltransferase (M00072)
- N-glycan precursor trimming (M00073)
